# Redox homeostasis > enzymatic reactive oxygen scavenging > glutathione peroxidase

Organism: Trifolium pratense
Source: MapMan bin assignment (PLAZA 5.0)

Genes assigned to this bin (8):
TPR.G38866, TPR.G40791, TPR.G7114, TPR.G19249, TPR.G18121, TPR.G12964, TPR.G12827, TPR.G1553

Identifier: 10.2.3
Parent bin: Redox homeostasis > enzymatic reactive oxygen scavenging
